# Cellular respiration > oxidative phosphorylation > NADH dehydrogenase complex > module Q (electron output) > component NQO9/TYKY

Organism: Beta vulgaris
Source: MapMan bin assignment (PLAZA 5.0)

Genes assigned to this bin (1):
- EL10Ac9g21724

Identifier: 2.4.1.2.4
Parent bin: Cellular respiration > oxidative phosphorylation > NADH dehydrogenase complex > module Q (electron output)
